Glutathione metabolism in Streptomyces spectabilis

Class: Sulfur metabolism. Proteins placed by automatic annotation (unreviewed entries).

Member: glutathione gamma-glutamate hydrolase (EC 3.4.19.13); gamma-glutamyltransferase (EC 2.3.2.2). Genes: FHS40_008381 (A0A5P2XEK2)
  glutathione + H2O = L-cysteinylglycine + L-glutamate [RHEA:28807]
  an N-terminal (5-L-glutamyl)-[peptide] + an alpha-amino acid = 5-L-glutamyl amino acid + an N-terminal L-alpha-aminoacyl-[peptide] [RHEA:23904]
  an S-substituted glutathione + H2O = an S-substituted L-cysteinylglycine + L-glutamate [RHEA:59468]
